(R)-mevalonate biosynthesis in Fusarium circinatum

Class: Metabolic intermediate biosynthesis. Proteins placed by automatic annotation (unreviewed entries).

Sub-pathway: (R)-mevalonate from acetyl-CoA
Step 3 of 3: hydroxymethylglutaryl-CoA reductase (NADPH) (EC 1.1.1.34). Genes: FCIRC_10231 (A0A8H5T643)
  (R)-mevalonate + 2 NADP(+) + CoA = (3S)-3-hydroxy-3-methylglutaryl-CoA + 2 NADPH + 2 H(+) [RHEA:15989]
